MapMan bin: Protein translocation > nucleus > nucleocytoplasmic transport > nuclear pore complex (NPC) > transmembrane ring > nucleoporin (NDC1)
Species: Oryza sativa ssp. japonica
Database: MapMan bin assignment (PLAZA 5.0)
Identifier: 23.5.1.1.4.2
Parent bin: Protein translocation > nucleus > nucleocytoplasmic transport > nuclear pore complex (NPC) > transmembrane ring

Genes assigned to this bin (1):
- LOC4330343 (uncharacterized LOC4330343)
